Nitrate reduction (assimilation) in Streptomyces morookaense

Class: Nitrogen metabolism. Proteins placed by automatic annotation (unreviewed entries).

Member: assimilatory sulfite reductase (ferredoxin) (EC 1.8.7.1). Genes: nirB (HG542_07935, A0A7Y7E6R9)
  hydrogen sulfide + 6 oxidized [2Fe-2S]-[ferredoxin] + 3 H2O = sulfite + 6 reduced [2Fe-2S]-[ferredoxin] + 7 H(+) [RHEA:23132]
